# Glycolysis / Gluconeogenesis - Thiomicrolovo immobilis
KEGG pathway timm00010
Organism: Thiomicrolovo immobilis (Prokaryotes > Bacteria > Campylobacterota > Thiomicrolovo)
The steps and any description are KEGG's general ones. This genome's genes are matched to them by orthology.
Only part of this genome's gene assignments is listed here.
Class: Metabolism > Carbohydrate metabolism

Glycolysis (Embden-Meyerhof pathway), glucose => pyruvate (module M00001, complete in this genome)
1. alpha-D-Glucose => alpha-D-Glucose 6-phosphate. ATP + alpha-D-Glucose <=> ADP + alpha-D-Glucose 6-phosphate (R01786, EC 2.7.1.2). Catalysed by glucokinase: glk (WCX72_03550).
2. alpha-D-Glucose 6-phosphate <=> D-Fructose 6-phosphate. Reaction R13199.
3. D-Fructose 6-phosphate => D-Fructose 1,6-bisphosphate. Reaction R00756 or R05805.
4. D-Fructose 1,6-bisphosphate <=> Glycerone phosphate + D-Glyceraldehyde 3-phosphate (R01068, EC 4.1.2.13). Catalysed by fructose-bisphosphate aldolase, class II: fbaA (WCX72_07175).
5. Glycerone phosphate <=> D-Glyceraldehyde 3-phosphate. Reaction R01015.
6. D-Glyceraldehyde 3-phosphate <=> 3-Phospho-D-glyceroyl phosphate. D-Glyceraldehyde 3-phosphate + Orthophosphate + NAD+ <=> 3-Phospho-D-glyceroyl phosphate + NADH + H+ (R01061, EC 1.2.1.12). Catalysed by glyceraldehyde 3-phosphate dehydrogenase (phosphorylating): gap (WCX72_10540).
7. 3-Phospho-D-glyceroyl phosphate <=> 3-Phospho-D-glycerate. Reaction R01512.
8. 3-Phospho-D-glycerate <=> 2-Phospho-D-glycerate. 2-Phospho-D-glycerate <=> 3-Phospho-D-glycerate (R01518, EC 5.4.2.12). Catalysed by 2,3-bisphosphoglycerate-independent phosphoglycerate mutase: gpmI (WCX72_02160).
9. 2-Phospho-D-glycerate <=> Phosphoenolpyruvate. 2-Phospho-D-glycerate <=> Phosphoenolpyruvate + H2O (R00658, EC 4.2.1.11). Catalysed by enolase 1/2/3: eno (WCX72_00865).
10. Phosphoenolpyruvate => Pyruvate. ATP + Pyruvate <=> ADP + Phosphoenolpyruvate (R00200, EC 2.7.1.40). Catalysed by pyruvate kinase: WCX72_08860.

Further reactions
- Oxaloacetate => Phosphoenolpyruvate. ATP + Oxaloacetate <=> ADP + Phosphoenolpyruvate + CO2 (R00341, EC 4.1.1.49). Catalysed by phosphoenolpyruvate carboxykinase (ATP): pckA (WCX72_02835).
- Pyruvate <=> Acetyl-CoA. 2 Reduced ferredoxin + Acetyl-CoA + CO2 + 2 H+ <=> 2 Oxidized ferredoxin + Pyruvate + CoA (R01196, EC 1.2.7.1). Catalysed by pyruvate-ferredoxin/flavodoxin oxidoreductase: nifJ (WCX72_10525).
- beta-D-Glucose => beta-D-Glucose 6-phosphate. ATP + beta-D-Glucose <=> ADP + beta-D-Glucose 6-phosphate (R01600, EC 2.7.1.2). Catalysed by glucokinase: glk.
- Acetate => Acetyl-CoA. ATP + Acetate + CoA <=> AMP + Diphosphate + Acetyl-CoA (R00235, EC 6.2.1.1). Catalysed by acetyl-CoA synthetase: acs (WCX72_09290).
- D-Glucose 1-phosphate <=> alpha-D-Glucose 6-phosphate (R00959, EC 5.4.2.2). Catalysed by phosphoglucomutase: pgm (WCX72_00165).

Modules complete in this genome
- Glycolysis, core module involving three-carbon compounds (M00002)
- Gluconeogenesis, oxaloacetate => fructose-6P (M00003)
- Glycolysis (Embden-Meyerhof pathway), glucose => pyruvate (M00001)
- Pyruvate oxidation, pyruvate => acetyl-CoA (M00307)
